Organism: Oryza sativa Japonica Group
Source: MapMan bin assignment (MapMan store resource 541)

Genes assigned to this bin (1):
- q8hcm3|q8hcm3_orysj

MapMan bin: Cellular respiration > oxidative phosphorylation > cytochrome c > CCM cytochrome c maturation system (system I) > CcmABC complex > integral membrane component CcmB
Identifier: 2.4.4.2.1.2
Parent bin: Cellular respiration > oxidative phosphorylation > cytochrome c > CCM cytochrome c maturation system (system I) > CcmABC complex
